A KEGG organism pathway
Organism: Pristimantibacillus lignocellulolyticus (Prokaryotes > Bacteria > Bacilli > Pristimantibacillus)
Derived from the reference map by orthology, which does not show that the pathway is active here.

Genes:
* eno (NAG76_04360): phosphopyruvate hydratase [K01689; EC 4.2.1.11]
* pnp (NAG76_16690): polyribonucleotide nucleotidyltransferase [K00962; EC 2.7.7.8]
* NAG76_08460: DEAD/DEAH box helicase [K11927; EC 5.6.2.7]
* rnr (NAG76_04345): ribonuclease R [K12573; EC 3.1.13.1]
* NAG76_03685: DEAD/DEAH box helicase [K05592; EC 5.6.2.7]
* NAG76_21495: DEAD/DEAH box helicase [K05592; EC 5.6.2.7]
* NAG76_21675: DEAD/DEAH box helicase [K05592; EC 5.6.2.7]
* recQ (NAG76_13425): DNA helicase RecQ [K03654; EC 5.6.2.4]
* rho (NAG76_04615): transcription termination factor Rho [K03628]
* rny (NAG76_16825): ribonuclease Y [K18682; EC 3.1.-.-]
* NAG76_16740: ribonuclease J [K12574; EC 3.1.-.-]
* NAG76_19810: ribonuclease J [K12574; EC 3.1.-.-]
* pfkA (NAG76_21695): 6-phosphofructokinase [K00850; EC 2.7.1.11]
* dnaK (NAG76_21370): molecular chaperone DnaK [K04043]
* groL (NAG76_10725): chaperonin GroEL [K04077; EC 5.6.1.7]
* hfq (NAG76_19430): RNA chaperone Hfq [K03666]
* ppk1 (NAG76_13400): polyphosphate kinase 1 [K00937; EC 2.7.4.1]

Name of this pathway: RNA degradation - Pristimantibacillus lignocellulolyticus
KEGG pathway plig03018
Class: Genetic Information Processing > Folding, sorting and degradation

The correct processing, quality control and turnover of cellular RNA molecules are critical to many aspects in the expression of genetic information. In eukaryotes, two major pathways of mRNA decay exist and both pathways are initiated by poly(A) shortening of the mRNA. In the 5' to 3' pathway, this is followed by decapping which then permits the 5' to 3' exonucleolytic degradation of transcripts. In the 3' to 5' pathway, the exosome, a large multisubunit complex, plays a key role. The exosome exists in archaeal cells, too. In bacteria, endoribonuclease E, a key enzyme involved in RNA decay and processing, organizes a protein complex called degradosome. RNase E or R interacts with the phosphate-dependent exoribonuclease polynucleotide phosphorylase, DEAD-box helicases, and additional factors in the RNA-degrading complex.
